Ubiquinone biosynthesis in Vibrio marinisediminis

Class: Cofactor biosynthesis. Proteins placed by automatic annotation (unreviewed entries).

Member: chorismate lyase (EC 4.1.3.40). Genes: ubiC (H2O73_19095, A0A7W2IVK1)
  chorismate = 4-hydroxybenzoate + pyruvate [RHEA:16505]
Member: 4-hydroxybenzoate polyprenyltransferase (EC 2.5.1.39). Genes: ubiA (H2O73_19100, A0A7W2IVH9)
  all-trans-octaprenyl diphosphate + 4-hydroxybenzoate = 4-hydroxy-3-(all-trans-octaprenyl)benzoate + diphosphate [RHEA:27782]
Member: 2-methoxy-6-polyprenyl-1,4-benzoquinol methylase (EC 2.1.1.201); demethylmenaquinone methyltransferase (EC 2.1.1.163). Genes: ubiE (H2O73_16990, A0A7W2IV64)
  a 2-methoxy-6-(all-trans-polyprenyl)benzene-1,4-diol + S-adenosyl-L-methionine = a 5-methoxy-2-methyl-3-(all-trans-polyprenyl)benzene-1,4-diol + S-adenosyl-L-homocysteine + H(+) [RHEA:28286]
  a 2-demethylmenaquinol + S-adenosyl-L-methionine = a menaquinol + S-adenosyl-L-homocysteine + H(+) [RHEA:42640]
Member: 3-demethylubiquinol 3-O-methyltransferase (EC 2.1.1.64); 2-polyprenyl-6-hydroxyphenol methylase (EC 2.1.1.222). Genes: ubiG (H2O73_14630, A0A7W2IUH1)
  a 3-demethylubiquinol + S-adenosyl-L-methionine = a ubiquinol + S-adenosyl-L-homocysteine + H(+) [RHEA:44380]
  a 3-(all-trans-polyprenyl)benzene-1,2-diol + S-adenosyl-L-methionine = a 2-methoxy-6-(all-trans-polyprenyl)phenol + S-adenosyl-L-homocysteine + H(+) [RHEA:31411]
Other members. Genes: H2O73_13710 (A0A7W2FSI8), H2O73_15960 (A0A7W2FTA7), ubiH (H2O73_15955, A0A7W2FTC5), ubiK (H2O73_17080, A0A7W2FTP4), ubiD (H2O73_17270, A0A7W2FTR4), ubiV (H2O73_16225, A0A7W2IUT3), ubiB (H2O73_17000, A0A7W2IUY6), ubiT (H2O73_16240, A0A7W2IUZ7), ubiJ (H2O73_16995, A0A7W2IV48), ubiU (H2O73_16230, A0A7W2IVB1)
